A KEGG organism pathway
Organism: Anopheles coustani (Eukaryotes > Animals > Insects > Diptera)
Derived from the reference map by orthology, which does not show that the pathway is active here.
Only part of this genome's gene assignments is listed here.

## Reaction sequence 1 (genes listed for only part of it)
(1) L-Tyrosine <=> 3-(4-Hydroxyphenyl)pyruvate. L-Tyrosine + 2-Oxoglutarate <=> 3-(4-Hydroxyphenyl)pyruvate + L-Glutamate (R00734, EC 2.6.1.1, 2.6.1.5). Catalysed by tyrosine aminotransferase: Tat (131268605); aspartate aminotransferase, cytoplasmic: Got1 (131259696); aspartate aminotransferase, mitochondrial: Got2 (131267507).
(2) 3-(4-Hydroxyphenyl)pyruvate => Homogentisate. Reaction R02521.
(3) Homogentisate => 4-Maleylacetoacetate. Homogentisate + Oxygen <=> 4-Maleylacetoacetate (R02519, EC 1.13.11.5). Catalysed by homogentisate 1,2-dioxygenase: hgo (131266064).
(4) 4-Maleylacetoacetate <=> 4-Fumarylacetoacetate (R03181, EC 5.2.1.2). Catalysed by maleylacetoacetate isomerase: 131259957.
(5) 4-Fumarylacetoacetate => Acetoacetate + Fumarate. Acetoacetate + Fumarate <=> 4-Fumarylacetoacetate + H2O (R01364, EC 3.7.1.2). Catalysed by fumarylacetoacetase: Faa (131267609).

## Reaction sequence 2 (genes listed for only part of it)
(1) L-Tyrosine => 3,4-Dihydroxy-L-phenylalanine. Tetrahydrobiopterin + L-Tyrosine + Oxygen <=> 3,4-Dihydroxy-L-phenylalanine + Dihydrobiopterin + H2O (R01815, EC 1.14.16.2). Catalysed by tyrosine 3-monooxygenase: ple (131263927).
(2) 3,4-Dihydroxy-L-phenylalanine => Dopamine. 3,4-Dihydroxy-L-phenylalanine <=> Dopamine + CO2 (R02080, EC 4.1.1.28). Catalysed by aromatic-L-amino-acid/L-tryptophan decarboxylase: 131266922.
(3) Dopamine => L-Noradrenaline. Reaction R02535.
(4) L-Noradrenaline => L-Adrenaline. Reaction R02533.

## Further reactions
- 3,4-Dihydroxyphenylacetaldehyde => 3,4-Dihydroxyphenylacetate. 3,4-Dihydroxyphenylacetaldehyde + NAD+ + H2O <=> 3,4-Dihydroxyphenylacetate + NADH + H+ (R03300, EC 1.2.1.5). Catalysed by aldehyde dehydrogenase (NAD(P)+): Aldh-III (131264312).
- 3,4-Dihydroxyphenylacetaldehyde => 3,4-Dihydroxyphenylacetate. 3,4-Dihydroxyphenylacetaldehyde + NADP+ + H2O <=> 3,4-Dihydroxyphenylacetate + NADPH + H+ (R03302, EC 1.2.1.5). Catalysed by aldehyde dehydrogenase (NAD(P)+): Aldh-III.
- L-Tyrosine => Tyramine. L-Tyrosine <=> Tyramine + CO2 (R00736, EC 4.1.1.28). Catalysed by aromatic-L-amino-acid/L-tryptophan decarboxylase: 131266922.
- 4-Hydroxyphenylacetaldehyde <=> 4-Hydroxyphenylacetate. 4-Hydroxyphenylacetaldehyde + NAD+ + H2O <=> 4-Hydroxyphenylacetate + NADH + H+ (R02695, EC 1.2.1.5). Catalysed by aldehyde dehydrogenase (NAD(P)+): Aldh-III.
- 3-Fumarylpyruvate => Pyruvate + Fumarate. 3-Fumarylpyruvate + H2O <=> Fumarate + Pyruvate (R01085, EC 3.7.1.5). Catalysed by acylpyruvate hydrolase: 131261202.
- 4-Hydroxyphenylacetaldehyde <=> 4-Hydroxyphenylacetate. 4-Hydroxyphenylacetaldehyde + NADP+ + H2O <=> 4-Hydroxyphenylacetate + NADPH + H+ (R02697, EC 1.2.1.5). Catalysed by aldehyde dehydrogenase (NAD(P)+): Aldh-III.
- 3-Methoxy-4-hydroxyphenylacetaldehyde => Homovanillate. 3-Methoxy-4-hydroxyphenylacetaldehyde + NAD+ + H2O <=> Homovanillate + NADH + H+ (R04888, EC 1.2.1.5). Catalysed by aldehyde dehydrogenase (NAD(P)+): Aldh-III.
- 3-Methoxy-4-hydroxyphenylacetaldehyde => Homovanillate. 3-Methoxy-4-hydroxyphenylacetaldehyde + NADP+ + H2O <=> Homovanillate + NADPH + H+ (R04889, EC 1.2.1.5). Catalysed by aldehyde dehydrogenase (NAD(P)+): Aldh-III.
- 3,4-Dihydroxymandelaldehyde <=> 3,4-Dihydroxymandelate. 3,4-Dihydroxymandelaldehyde + NAD+ + H2O <=> 3,4-Dihydroxymandelate + NADH + H+ (R04882, EC 1.2.1.5). Catalysed by aldehyde dehydrogenase (NAD(P)+): Aldh-III.
- 3,4-Dihydroxymandelaldehyde <=> 3,4-Dihydroxymandelate. 3,4-Dihydroxymandelaldehyde + NADP+ + H2O <=> 3,4-Dihydroxymandelate + NADPH + H+ (R04883, EC 1.2.1.5). Catalysed by aldehyde dehydrogenase (NAD(P)+): Aldh-III.
- 3-Methoxy-4-hydroxyphenylglycolaldehyde => 3-Methoxy-4-hydroxymandelate. 3-Methoxy-4-hydroxyphenylglycolaldehyde + NAD+ + H2O <=> 3-Methoxy-4-hydroxymandelate + NADH + H+ (R04891, EC 1.2.1.5). Catalysed by aldehyde dehydrogenase (NAD(P)+): Aldh-III.
- 3-Methoxy-4-hydroxyphenylglycolaldehyde => 3-Methoxy-4-hydroxymandelate. 3-Methoxy-4-hydroxyphenylglycolaldehyde + NADP+ + H2O <=> 3-Methoxy-4-hydroxymandelate + NADPH + H+ (R04892, EC 1.2.1.5). Catalysed by aldehyde dehydrogenase (NAD(P)+): Aldh-III.
- 3,4-Dihydroxyphenylethyleneglycol <=> 3,4-Dihydroxymandelaldehyde. 3,4-Dihydroxyphenylethyleneglycol + NAD+ <=> 3,4-Dihydroxymandelaldehyde + NADH + H+ (R04880, EC 1.1.1.1). Catalysed by S-(hydroxymethyl)glutathione dehydrogenase / alcohol dehydrogenase: Fdh (131259852).

This pathway is Tyrosine metabolism - Anopheles coustani.
KEGG pathway acos00350
Class: Metabolism > Amino acid metabolism
